Xylene degradation - Dactylosporangium roseum
KEGG pathway dros00622
Organism: Dactylosporangium roseum (Prokaryotes > Bacteria > Actinomycetota > Dactylosporangium)
Projected from a reference pathway through KEGG orthologs, so not all of it need apply to this organism.
Only part of this genome's gene assignments is listed here.
Class: Metabolism > Xenobiotics biodegradation and metabolism

## Reactions
* 4-Hydroxy-2-oxopentanoate => Pyruvate + Acetaldehyde. Acetaldehyde + Pyruvate <=> 4-Hydroxy-2-oxopentanoate (R00750, EC 4.1.3.39). Catalysed by 4-hydroxy 2-oxovalerate aldolase: dmpG (Drose_16820).
* Acetaldehyde <=> Acetyl-CoA. Acetaldehyde + CoA + NAD+ <=> Acetyl-CoA + NADH + H+ (R00228, EC 1.2.1.10). Catalysed by acetaldehyde dehydrogenase: Drose_16825.
